Organism: Aliiroseovarius pelagivivens. Proteins placed by automatic annotation (unreviewed entries).

Other members. Genes: ALP8811_02819 (A0A2R8ASN8), ALP8811_03148 (A0A2R8ATA2)

Pathway: L-phenylalanine degradation (amino-acid degradation) in Aliiroseovarius pelagivivens.
